Gut microbiome atlas model msp_0765: Glycerophospholipid metabolism
Organism: unclassified Prevotellaceae (metagenomic species pangenome msp_0765)
11 reactions.
The model file names no subsystems; reactions are grouped by the subsystem or pathway that their identifiers have in BiGG, VMH, KEGG or MetaCyc, so a group may be only a fragment of its pathway.

- H2O + Glycerophosphocholine → Glycerol-3-phosphate + Choline in the cytosol. sn-Glycero-3-phosphocholine glycerophosphohydrolase (EC 3.1.4.2, 3.1.4.46), no gene assigned.
- FAD + Glycerol-3-phosphate ⇌ Glycerone-phosphate + FADH2 in the cytosol. sn-Glycerol-3-phosphate:(acceptor) 2-oxidoreductase (EC 1.1.99.5), no gene assigned.
- NADH + H+ + Glycerone-phosphate → NAD + Glycerol-3-phosphate in the cytosol. sn-Glycerol-3-phosphate:NAD+ 2-oxidoreductase (EC 1.1.1.8, 1.1.1.94, 1.1.1.261), no gene assigned.
- Glycerol-3-phosphate + CDP-diacylglycerol → CMP + Phosphatidylglycerophosphate in the cytosol. CDPdiacylglycerol:sn-glycerol-3-phosphate 3-phosphatidyltransferase (EC 2.7.8.5), no gene assigned.
- H2O + Glycerophosphoethanolamine → Glycerol-3-phosphate + Aminoethanol in the cytosol. sn-Glycero-3-phosphoethanolamine glycerophosphohydrolase (EC 3.1.4.2, 3.1.4.46), no gene assigned.
- H2O + Lecithin → Phosphocholine + 1,2-Diacyl-sn-glycerol in the cytosol. Phosphatidylcholine cholinephosphohydrolase (EC 3.1.4.3), no gene assigned.
- CTP + 1,2-diacyl-sn-glycerol 3-phosphate ⇌ PPi + CDP-diacylglycerol in the cytosol. CTP:phosphatidate cytidyltransferase (EC 2.7.7.41), no gene assigned.
- H2O + Phosphatidylglycerol → Glycerol-3-phosphate + 1,2-Diacyl-sn-glycerol in the cytosol. Phosphatidylglycerol cholinephosphohydrolase (EC 3.1.4.3), no gene assigned.
- H+ + ps_BS → CO2 + Phosphatidylethanolamine in the cytosol. Phsophatidyl-L-serine carboxy-lyase (EC 4.1.1.65), no gene assigned.
- H2O + H+ + Phosphatidylethanolamine → Phosphoethanolamine + 1,2-Diacyl-sn-glycerol in the cytosol. Phosphatidylethanolamine cholinephosphohydrolase (EC 3.1.4.3), no gene assigned.
- 2 Phosphatidylglycerol ⇌ Glycerol + Cardiolipin in the cytosol. cardiolipin synthase (EC 2.7.8.-), no gene assigned.